Carbapenem biosynthesis - Marinilactibacillus sp. 15R
KEGG pathway marr00332
Organism: Marinilactibacillus sp. 15R (Prokaryotes > Bacteria > Bacilli > Marinilactibacillus)
Derived from the reference map by orthology, which does not show that the pathway is active here.
Class: Metabolism > Biosynthesis of other secondary metabolites

Carbapenems are broad-spectrum beta-lactam antibiotics, which are often considered as the antibiotics of last resort. A naturally occurring carbapenem, thienamycin, was first discovered in Streptomyces cattleya. This diagram shows how a simple carbapenem, carbapenem-3-carboxylate, is synthesized from malonyl-CoA and pyrroline-5-carboxylate. For structurally complex carbapenems, such as thienamycin, olivanic acid, epi-thienamycin and carbapenems of the OA-6129 group, uncertainty remains about the mechanism and timing for the inversion of the C-5 carbapenam bridgehead, the desaturation of the C-2/C-3 bond and the attachment of the C-2 and C-6 side chains.

Reactions:
L-Glutamate => L-Glutamyl 5-phosphate. ATP + L-Glutamate <=> ADP + L-Glutamyl 5-phosphate (R00239, EC 2.7.2.11). Catalysed by glutamate 5-kinase: BKP56_02375.
L-Glutamyl 5-phosphate => L-Glutamate 5-semialdehyde. L-Glutamate 5-semialdehyde + Orthophosphate + NADP+ <=> L-Glutamyl 5-phosphate + NADPH + H+ (R03313, EC 1.2.1.41). Catalysed by glutamate-5-semialdehyde dehydrogenase: BKP56_02380.
